PHAs Metabolism in Oceanibacterium hippocampi CECT 7691
Subsystem of EMBL GEMs Oceanibacterium hippocampi CECT 7691, a genome-scale metabolic model of Oceanibacterium hippocampi CECT 7691. It holds 18 reactions and 3 genes.
The model file names no subsystems; reactions are grouped by the subsystem or pathway that their identifiers have in BiGG, VMH, KEGG or MetaCyc, so a group may be only a fragment of its pathway.

1. 3 Hydroxyacyl ACPCoA Transacylase
   (R)-3-Hydroxytetradecanoyl-[acyl-carrier protein] + CoA <-> Acyl carrier protein + (R)-3-hydroxytetradecanoyl-coa  (cytosol)

2. 3 Hydroxyacyl ACPCoA Transacylase
   (R)-3-Hydroxyhexanoyl-[acyl-carrier protein] + CoA <-> Acyl carrier protein + (R)-Hydroxyhexanoyl-CoA  (cytosol)

3. PHAPC60
   (R)-Hydroxyhexanoyl-CoA + Medium-chain length Polyhydroxyalkanoate growing. -> CoA + C6:0-Medium-chain length Polyhydroxyalkanoate  (cytosol)
   Genes: WP_085883169.1

4. DPHAPC60
   CoA + C6:0-Medium-chain length Polyhydroxyalkanoate -> (R)-Hydroxyhexanoyl-CoA + Medium-chain length Polyhydroxyalkanoate growing.  (cytosol)
   Genes: WP_085884860.1

5. 3R  3 Hydroxyacyl CoANADP oxidoreductase, EC 1.1.1.36
   3-Oxohexanoyl-CoA + H+ + NADPH <-> NADP+ + (R)-Hydroxyhexanoyl-CoA  (cytosol)
   Genes: WP_085882095.1

6. PHAPC100
   (R)-Hydroxydecanoyl-CoA + Medium-chain length Polyhydroxyalkanoate growing. -> CoA + C10:0-Medium-chain length Polyhydroxyalkanoate.  (cytosol)
   Genes: WP_085883169.1

7. DPHAPC100
   CoA + C10:0-Medium-chain length Polyhydroxyalkanoate. -> (R)-Hydroxydecanoyl-CoA + Medium-chain length Polyhydroxyalkanoate growing.  (cytosol)
   Genes: WP_085884860.1

8. PHAPC120
   (R)-3-Hydroxydodecanoyl-CoA + Medium-chain length Polyhydroxyalkanoate growing. -> CoA + C12:0-Medium-chain length Polyhydroxyalkanoate.  (cytosol)
   Genes: WP_085883169.1

9. DPHAPC120
   CoA + C12:0-Medium-chain length Polyhydroxyalkanoate. -> (R)-3-Hydroxydodecanoyl-CoA + Medium-chain length Polyhydroxyalkanoate growing.  (cytosol)
   Genes: WP_085884860.1

10. PHAPC121
   (R)-Hydroxydodecanoyl-5-en-CoA + Medium-chain length Polyhydroxyalkanoate growing. -> CoA + C12:1-Medium-chain length Polyhydroxyalkanoate.  (cytosol)
   Genes: WP_085883169.1

11. DPHAPC121
   CoA + C12:1-Medium-chain length Polyhydroxyalkanoate. -> (R)-Hydroxydodecanoyl-5-en-CoA + Medium-chain length Polyhydroxyalkanoate growing.  (cytosol)
   Genes: WP_085884860.1

12. PHAPC140
   (R)-3-hydroxytetradecanoyl-coa + Medium-chain length Polyhydroxyalkanoate growing. -> CoA + C14:0-Medium-chain length Polyhydroxyalkanoate.  (cytosol)
   Genes: WP_085883169.1

13. DPHAPC140
   CoA + C14:0-Medium-chain length Polyhydroxyalkanoate. -> (R)-3-hydroxytetradecanoyl-coa + Medium-chain length Polyhydroxyalkanoate growing.  (cytosol)
   Genes: WP_085884860.1

14. 3R  3 Hydroxyacyl CoANADP oxidoreductase, EC 1.1.1.36
   3-Oxotetradecanoyl-CoA + H+ + NADPH <-> NADP+ + (R)-3-hydroxytetradecanoyl-coa  (cytosol)
   Genes: WP_085882095.1

15. PHAPC141
   (R)-3-hydroxy-cis-myristol-7-eoyl-CoA + Medium-chain length Polyhydroxyalkanoate growing. -> CoA + C14:1-Medium-chain length Polyhydroxyalkanoate.  (cytosol)
   Genes: WP_085883169.1

16. DPHAPC141
   CoA + C14:1-Medium-chain length Polyhydroxyalkanoate. -> (R)-3-hydroxy-cis-myristol-7-eoyl-CoA + Medium-chain length Polyhydroxyalkanoate growing.  (cytosol)
   Genes: WP_085884860.1

17. PHAPC80
   (R)-Hydroxyoctanoyl-CoA + Medium-chain length Polyhydroxyalkanoate growing. -> CoA + C8:0-Medium-chain length Polyhydroxyalkanoate.  (cytosol)
   Genes: WP_085883169.1

18. DPHAPC80
   CoA + C8:0-Medium-chain length Polyhydroxyalkanoate. -> (R)-Hydroxyoctanoyl-CoA + Medium-chain length Polyhydroxyalkanoate growing.  (cytosol)
   Genes: WP_085884860.1

Genes: WP_085884860.1, WP_085883169.1, WP_085882095.1